Pathway: Glycerophospholipid metabolism - Heliorestis convoluta
KEGG pathway hcv00564
Organism: Heliorestis convoluta (Prokaryotes > Bacteria > Clostridia > Heliorestis)
Projected from a reference pathway through KEGG orthologs, so not all of it need apply to this organism.
Class: Metabolism > Lipid metabolism

## Phosphatidylethanolamine (PE) biosynthesis, PA => PS => PE (module M00093, complete in this genome)
1. Phosphatidate => CDP-diacylglycerol. CTP + Phosphatidate <=> Diphosphate + CDP-diacylglycerol (R01799, EC 2.7.7.41). Catalysed by phosphatidate cytidylyltransferase: FTV88_2108.
2. CDP-diacylglycerol => Phosphatidylserine. CDP-diacylglycerol + L-Serine <=> CMP + Phosphatidylserine (R01800, EC 2.7.8.8). Catalysed by CDP-diacylglycerol---serine O-phosphatidyltransferase: pssA (FTV88_2158).
3. Phosphatidylserine => Phosphatidylethanolamine. Phosphatidylserine <=> Phosphatidylethanolamine + CO2 (R02055, EC 4.1.1.65). Catalysed by phosphatidylserine decarboxylase: psd (FTV88_0331).

## Further reactions
  1,2-Diacyl-sn-glycerol => Phosphatidate. ATP + 1,2-Diacyl-sn-glycerol <=> ADP + Phosphatidate (R02240, EC 2.7.1.107). Catalysed by diacylglycerol kinase (ATP): FTV88_1405.
  sn-Glycero-3-phosphocholine => sn-Glycerol 3-phosphate + Choline. sn-Glycero-3-phosphocholine + H2O <=> Choline + sn-Glycerol 3-phosphate (R01030, EC 3.1.4.46). Catalysed by glycerophosphoryl diester phosphodiesterase: FTV88_0611.
  sn-Glycerol 3-phosphate <=> Glycerone phosphate. sn-Glycerol 3-phosphate + NAD+ <=> Glycerone phosphate + NADH + H+ (R00842, EC 1.1.1.94). Catalysed by glycerol-3-phosphate dehydrogenase (NAD(P)+): FTV88_1686.
  1-Acyl-sn-glycerol 3-phosphate => Phosphatidate. Phosphatidate + CoA <=> 1-Acyl-sn-glycerol 3-phosphate + Acyl-CoA (R02241, EC 2.3.1.51). Catalysed by 1-acyl-sn-glycerol-3-phosphate acyltransferase: FTV88_1637.
  3-(O-Geranylgeranyl)-sn-glycerol 1-phosphate => 2,3-Bis-(O-geranylgeranyl)-sn-glycerol 1-phosphate. Geranylgeranyl diphosphate + 3-(O-Geranylgeranyl)-sn-glycerol 1-phosphate <=> Diphosphate + 2,3-Bis-(O-geranylgeranyl)-sn-glycerol 1-phosphate (R04520, EC 2.5.1.42). Catalysed by geranylgeranylglycerol-phosphate geranylgeranyltransferase: FTV88_0100.
  sn-Glycerol 3-phosphate <=> Glycerone phosphate. sn-Glycerol 3-phosphate + NADP+ <=> Glycerone phosphate + NADPH + H+ (R00844, EC 1.1.1.94). Catalysed by glycerol-3-phosphate dehydrogenase (NAD(P)+): FTV88_1686.
  sn-Glycerol 3-phosphate => 1-Acyl-sn-glycerol 3-phosphate. Acyl phosphate + sn-Glycerol 3-phosphate <=> 1-Acyl-sn-glycerol 3-phosphate + Orthophosphate (R12241, EC 2.3.1.275). Catalysed by acyl phosphate:glycerol-3-phosphate acyltransferase: FTV88_2159, plsY (FTV88_1685).
  sn-Glycero-3-phosphoethanolamine => Ethanolamine + sn-Glycerol 3-phosphate. sn-Glycero-3-phosphoethanolamine + H2O <=> Ethanolamine + sn-Glycerol 3-phosphate (R01470, EC 3.1.4.46). Catalysed by glycerophosphoryl diester phosphodiesterase: FTV88_0611.
  2-Acyl-sn-glycero-3-phosphoethanolamine => Phosphatidylethanolamine. Acyl-[acyl-carrier protein] + 2-Acyl-sn-glycero-3-phosphoethanolamine <=> Acyl-carrier protein + Phosphatidylethanolamine (R04864, EC 2.3.1.40). Catalysed by acyl-[acyl-carrier-protein]-phospholipid O-acyltransferase / long-chain-fatty-acid--[acyl-carrier-protein] ligase: aas (FTV88_2177).
  CDP-diacylglycerol => Phosphatidylglycerophosphate. CDP-diacylglycerol + sn-Glycerol 3-phosphate <=> CMP + Phosphatidylglycerophosphate (R01801, EC 2.7.8.5). Catalysed by CDP-diacylglycerol---glycerol-3-phosphate 3-phosphatidyltransferase: pgsA (FTV88_0744).
  Phosphatidylglycerol => Cardiolipin. 2 Phosphatidylglycerol <=> Cardiolipin + Glycerol (R07390, EC 2.7.8.-). Catalysed by cardiolipin synthase A/B: cls (FTV88_2523).

## Modules complete in this genome
  Phosphatidylethanolamine (PE) biosynthesis, PA => PS => PE (M00093)
